FSCN1
Organism: Homo sapiens
Evidence: text mining, prediction, high-throughput screens or automatic expansion of pathway diagrams; not curated as such by hand
Identifier: Q16658
Protein name: Fascin

Text-mined or predicted regulation:
1. AKT2 (RAC-beta serine/threonine-protein kinase) acts on FSCN1 [REACH; PMID 35219877]
2. AHR (Aryl hydrocarbon receptor) induces transcription of FSCN1 [ExTRI; PMID 19340314]
3. HIF1A (Hypoxia-inducible factor 1-alpha) induces transcription of FSCN1 [ExTRI; PMID 24599125]
4. HNF4A (Hepatocyte nuclear factor 4-alpha) induces transcription of FSCN1 [ExTRI, PAZAR, DoRothEA confidence D; PMID 19818782]
5. NFKB1 complex induces transcription of FSCN1 [ExTRI; PMID 21937440]
6. NFKB1+NFKB2 complex induces transcription of FSCN1 [ExTRI; PMID 21937440]
7. NFKB1+REL complex induces transcription of FSCN1 [ExTRI; PMID 21937440]
8. NFKB1+RELA complex induces transcription of FSCN1 [ExTRI; PMID 21937440]
9. NFKB1+RELB complex induces transcription of FSCN1 [ExTRI; PMID 21937440]
10. NFKB2 complex induces transcription of FSCN1 [ExTRI; PMID 21937440]
11. NFKB2+REL complex induces transcription of FSCN1 [ExTRI; PMID 21937440]
12. NFKB2+RELA complex induces transcription of FSCN1 [ExTRI; PMID 21937440]
13. NFKB2+RELB complex induces transcription of FSCN1 [ExTRI; PMID 21937440]
14. REL complex induces transcription of FSCN1 [ExTRI; PMID 21937440]
15. RELA complex induces transcription of FSCN1 [ExTRI; PMID 21937440]
16. RELA+RELB complex induces transcription of FSCN1 [ExTRI; PMID 21937440]
17. RELB complex induces transcription of FSCN1 [ExTRI; PMID 21937440]
18. REL+RELA complex induces transcription of FSCN1 [ExTRI; PMID 21937440]
19. REL+RELB complex induces transcription of FSCN1 [ExTRI; PMID 21937440]
20. SP1 (Transcription factor Sp1) induces transcription of FSCN1 [ExTRI; PMID 20502940]
21. STAT1 (Signal transducer and activator of transcription 1-alpha/beta) induces transcription of FSCN1 [ExTRI, PAZAR, DoRothEA confidence D; PMID 20098684]
22. ZNF263 (Zinc finger protein 263) regulates transcription of FSCN1 [ENCODE-proximal, PAZAR, DoRothEA confidence D; PMID 19887448]
23. Transcription factors without a cited paper, each regulates transcription of FSCN1: ATF1, CREM [HOCOMOCO, ReMap, DoRothEA confidence C]; ATF2, ATF7, BHLHE40, BMAL1, CLOCK, CXXC4, E2F6, E2F7, ELF1, ETS1, GFI1B, HMGN3, KDM5B, KLF6, MAZ, MBD3, MYNN, NEUROD1, PAX5, PBX3, POU2F2, RXRA, SMAD1, SMAD5, TCF7, YY1, ZBED1, ZEB1, ZNF384, ZNF740 [ReMap, DoRothEA confidence D]; CEBPA [HOCOMOCO, PAZAR, DoRothEA confidence C]; E2F4, EGR1 [PAZAR, ReMap, DoRothEA confidence B]; FOS, FOXP1, GATA2, PRDM14, TFAP2C [PAZAR, DoRothEA confidence D]; KLF13, TP63 [JASPAR, ReMap, DoRothEA confidence C]; MYCN, NR2F1 [ARACNe-GTEx, ReMap, DoRothEA confidence C]; ZBTB7A [ENCODE-proximal, ReMap, DoRothEA confidence D]
24. Phosphorylation at Ser38 by PRKCA [KEA; PMID 17570479]
25. Phosphorylation at Ser39 by FN1 [REACH, Sparser; PMID 22264292]
26. Phosphorylation at Thr403 by AKT2 [REACH; PMID 35219877]